L-methionine biosynthesis via salvage pathway in Staphylococcus lloydii

Class: Amino-acid biosynthesis. Proteins placed by automatic annotation (unreviewed entries).

Sub-pathway: S-methyl-5-thio-alpha-D-ribose 1-phosphate from S-methyl-5'-thioadenosine (hydrolase route)
Step 1 of 2: adenosylhomocysteine nucleosidase (EC 3.2.2.9); methylthioadenosine nucleosidase (EC 3.2.2.16). Genes: mtnN (ISP08_06240, A0A7T1B235)
  S-methyl-5'-thioadenosine + H2O = 5-(methylsulfanyl)-D-ribose + adenine [RHEA:13617]
  S-adenosyl-L-homocysteine + H2O = S-(5-deoxy-D-ribos-5-yl)-L-homocysteine + adenine [RHEA:17805]
  5'-deoxyadenosine + H2O = 5-deoxy-D-ribose + adenine [RHEA:29859]
